A KEGG organism pathway
Organism: Nordella sp. HKS 07 (Prokaryotes > Bacteria > Alphaproteobacteria > Nordella)
Projected from a reference pathway through KEGG orthologs, so not all of it need apply to this organism.

Reaction sequence 1:
Step 1: L-Glutamate => gamma-L-Glutamyl-L-cysteine. ATP + L-Glutamate + L-Cysteine <=> ADP + Orthophosphate + gamma-L-Glutamyl-L-cysteine (R00894, EC 6.3.2.2). Catalysed by glutamate---cysteine ligase: G5V57_16370.
Step 2: gamma-L-Glutamyl-L-cysteine => Glutathione. ATP + gamma-L-Glutamyl-L-cysteine + Glycine <=> ADP + Orthophosphate + Glutathione (R00497, EC 6.3.2.3). Catalysed by glutathione synthase: gshB (G5V57_13985).

Further reactions:
  5-Oxoproline => L-Glutamate. ATP + 5-Oxoproline + 2 H2O <=> ADP + Orthophosphate + L-Glutamate (R00251, EC 3.5.2.9). Catalysed by 5-oxoprolinase (ATP-hydrolysing): G5V57_20105; 5-oxoprolinase (ATP-hydrolysing) subunit A: pxpA (G5V57_06060).
  NADPH + Glutathione disulfide => NADP+ + Glutathione. 2 Glutathione + NADP+ <=> Glutathione disulfide + NADPH + H+ (R00115, EC 1.8.1.7). Catalysed by glutathione reductase (NADPH): gor (G5V57_21720).
  Glutathione => Glutathione disulfide. Hydrogen peroxide + 2 Glutathione <=> Glutathione disulfide + 2 H2O (R00274, EC 1.11.1.9). Catalysed by glutathione peroxidase: G5V57_00695.
  Glutathione => Cys-Gly + L-Glutamate. Glutathione + H2O <=> Cys-Gly + L-Glutamate (R00494, EC 3.4.19.13). Catalysed by gamma-glutamyltranspeptidase / glutathione hydrolase: G5V57_06170, G5V57_10870, G5V57_12460, G5V57_13215, ggt (G5V57_33825).
  Cys-Gly => Glycine + L-Cysteine. Cys-Gly + H2O <=> L-Cysteine + Glycine (R00899, EC 3.4.11.1, 3.4.11.2). Catalysed by leucyl aminopeptidase: G5V57_14575, G5V57_24940; aminopeptidase N: pepN (G5V57_19280).
  Glutathione + L-Amino acid => (5-L-Glutamyl)-L-amino acid + Cys-Gly. Glutathione + L-Amino acid <=> Cys-Gly + (5-L-Glutamyl)-L-amino acid (R01262, EC 2.3.2.2). Catalysed by gamma-glutamyltranspeptidase / glutathione hydrolase: G5V57_06170, G5V57_10870, G5V57_12460, G5V57_13215, ggt.
  RX + Glutathione => R-S-Glutathione. RX + Glutathione <=> Halide + R-S-Glutathione (R03522, EC 2.5.1.18). Catalysed by glutathione S-transferase: G5V57_03885, G5V57_13425, G5V57_13935, G5V57_17345, G5V57_18525, G5V57_18910, G5V57_21280, G5V57_21570, G5V57_22480, gstA (G5V57_23070), G5V57_23075, G5V57_23675, G5V57_26645, G5V57_28215, G5V57_28365, G5V57_28500, G5V57_30750, G5V57_32405.
  R-S-Glutathione => R-S-Cysteinylglycine + L-Glutamate. R-S-Glutathione + H2O <=> R-S-Cysteinylglycine + L-Glutamate (R03916, EC 2.3.2.2). Catalysed by gamma-glutamyltranspeptidase / glutathione hydrolase: G5V57_06170, G5V57_10870, G5V57_12460, G5V57_13215, ggt.
  R-S-Cysteinylglycine => S-Substituted L-cysteine + Glycine. R-S-Cysteinylglycine + H2O <=> S-Substituted L-cysteine + Glycine (R04951, EC 3.4.11.1, 3.4.11.2). Catalysed by leucyl aminopeptidase: G5V57_14575, G5V57_24940; aminopeptidase N: pepN.
  Glutathione <=> Cys-Gly + 5-Oxoproline (R11861, EC 4.3.2.7). Catalysed by glutathione-specific gamma-glutamylcyclotransferase: G5V57_01595, G5V57_05545, G5V57_10775, G5V57_12185, G5V57_12815, G5V57_27325.
  Glutathione => Glutathione disulfide. 2 Glutathione + ROOH <=> Glutathione disulfide + H2O + ROH (R12578, EC 1.11.1.27). Catalysed by glutaredoxin/glutathione-dependent peroxiredoxin: G5V57_16515.
  NADP+ => NADPH. Isocitrate + NADP+ <=> 2-Oxoglutarate + CO2 + NADPH + H+ (R00267, EC 1.1.1.42). Catalysed by isocitrate dehydrogenase: G5V57_30925.
  NADP+ => NADPH. 6-Phospho-D-gluconate + NADP+ <=> D-Ribulose 5-phosphate + CO2 + NADPH + H+ (R01528, EC 1.1.1.44). Catalysed by 6-phosphogluconate dehydrogenase: gnd (G5V57_27145), gnd (G5V57_31160).
  NADP+ => NADPH. beta-D-Glucose 6-phosphate + NADP+ <=> D-Glucono-1,5-lactone 6-phosphate + NADPH + H+ (R02736, EC 1.1.1.363, 1.1.1.49). Catalysed by glucose-6-phosphate 1-dehydrogenase: zwf (G5V57_13560), zwf (G5V57_27140).
  L-Ornithine => Putrescine. L-Ornithine <=> Putrescine + CO2 (R00670, EC 4.1.1.17). Catalysed by ornithine decarboxylase: speC (G5V57_06525), G5V57_23060.
  Putrescine => Spermidine. S-Adenosylmethioninamine + Putrescine <=> 5'-Methylthioadenosine + Spermidine (R01920, EC 2.5.1.16). Catalysed by spermidine synthase: G5V57_04770, speE (G5V57_05525).
  Cadaverine => Aminopropylcadaverine. S-Adenosylmethioninamine + Cadaverine <=> 5'-Methylthioadenosine + Aminopropylcadaverine (R08359, EC 2.5.1.16). Catalysed by spermidine synthase: G5V57_04770, speE.

The pathway described above: Glutathione metabolism - Nordella sp. HKS 07
KEGG pathway noh00480
Class: Metabolism > Metabolism of other amino acids

Modules complete in this genome:
  Glutathione biosynthesis, glutamate => glutathione (M00118)
